Cobalamine/B12 biosynthesis in Ferruginibacter albus KIS38-8

Genome GCF_020042285.1 (Bacteroidota); 2 of 24 orthologous groups present.

- CysG, Uroporphyrinogen-III C-methyltransferase (COG0007; EC 2.1.1.107): K9M53_RS04690 (WP_224018470.1, 283 aa)
- PduO, Cob(II)alamin adenosyltransferase (COG2096; EC 2.5.1.17): K9M53_RS09055 (WP_224014008.1, 188 aa)
Not found in this genome: CobF (COG2243), CobJ (COG1010), CobM (COG2875), CobK (COG2099), CobL (COG2241), CobL (COG2242), CobH (COG2082), CobB (COG1797), CobN (COG1429), CobT2 (COG4547), BtuR (COG2109), CobQ (COG1492), CbiB (COG1270), CobY (COG2266), CobU (COG2087), CobS (COG0368), CbiK (COG4822), SirB (COG2138), CbiG (COG2073), CbiD (COG1903), CobT (COG2038), CbiZ (COG1865)
